Organism: Tateyamaria omphalii. Proteins placed by automatic annotation (unreviewed entries).

Member: tRNA (guanine(46)-N(7))-methyltransferase (EC 2.1.1.33). Genes: trmB (BWR18_03580, A0A1P8MS70)
  guanosine(46) in tRNA + S-adenosyl-L-methionine = N(7)-methylguanosine(46) in tRNA + S-adenosyl-L-homocysteine [RHEA:42708]

Pathway: N(7)-methylguanine-tRNA biosynthesis (trna modification) in Tateyamaria omphalii.
